Organism: Psychrobacter urativorans. Proteins placed by automatic annotation (unreviewed entries).

Sub-pathway: malonyl-CoA from acetyl-CoA
Step 1 of 1: biotin carboxylase (EC 6.3.4.14). Genes: AOC03_00560 (A0A0M4TTL6)
  N(6)-biotinyl-L-lysyl-[protein] + hydrogencarbonate + ATP = N(6)-carboxybiotinyl-L-lysyl-[protein] + ADP + phosphate + H(+) [RHEA:13501]
Step 1 of 1: acetyl-CoA carboxytransferase (EC 2.1.3.15). Genes: accA (AOC03_07280, A0A0M3V919), accD (AOC03_03910, A0A0M4U6G5)
  N(6)-carboxybiotinyl-L-lysyl-[protein] + acetyl-CoA = N(6)-biotinyl-L-lysyl-[protein] + malonyl-CoA [RHEA:54728]

Pathway: malonyl-CoA biosynthesis (lipid metabolism) in Psychrobacter urativorans.
